DNA damage response > nucleotide excision repair (NER) > multi-functional TFIIh complex > core module > subunit TFB2
Oryza sativa Kitaake, MapMan bin assignment (PLAZA 5.0)

Identifier: 14.6.3.2.5
Parent bin: DNA damage response > nucleotide excision repair (NER) > multi-functional TFIIh complex > core module

Genes assigned to this bin (1):
- OsKitaake04g311200
